Organism: Homo sapiens

Predicted complexes listed under this subunit:
1. B3GALT2, [this subunit], ABCE1 [hu.MAP3]
2. B3GALT2, [this subunit], ABCE1, DSC2 [hu.MAP3]
3. B3GALT2, [this subunit], PPT1, ABCE1 [hu.MAP3]
4. [this subunit], FNBP1L, FKBP10, COA7 [Havugimana2012]
5. [this subunit], TMEM126B, SUGP2, TIMM10B [Havugimana2012]
6. [this subunit], TM9SF4, SERINC1, TMX2, TIMM10B [Havugimana2012]
7. B3GALT2, [this subunit], PPT1, ABCE1, DSC2, NEU1, LGMN [hu.MAP3]
8. B3GALT2, PCDH7, [this subunit], PPT1, ABCE1, DSC2, NEU1, LGMN [hu.MAP3]

Subunit: IGF2R